Pathway: Bacterial secretion system - Methylotuvimicrobium alcaliphilum
KEGG pathway mah03070
Organism: Methylotuvimicrobium alcaliphilum (Prokaryotes > Bacteria > other Gammaproteobacteria > Methylotuvimicrobium)
The steps and any description are KEGG's general ones. This genome's genes are matched to them by orthology.
Class: Environmental Information Processing > Membrane transport

Gram-negative bacteria secrete a wide range of proteins whose functions include biogenesis of organelles, such as pilli and flagella, nutrient acquisition, virulence, and efflux of drugs and other toxins. Six distinct secretion systems have been shown to mediate protein export through the inner and outer membranes of Gram-negative bacteria. These pathways are highly conserved throughout the Gram-negative bacterial species. In Gram-positive bacteria, secreted proteins are commonly translocated across the single membrane by the Sec pathway or the two-arginine (Tat) pathway.

## Genes
- MEALZ_0966: putative Type I secretion outer membrane protein [K12340]
- MEALZ_2343: Type I secretion outer membrane protein, TolC family [K12340]
- MEALZ_0224: Outer membrane efflux protein [K12340]
- MEALZ_0960: Outer membrane efflux protein [K12340]
- MEALZ_2412: Outer membrane efflux protein [K12340]
- MEALZ_0478: exported protein of unknown function [K02453]
- MEALZ_2921: General secretion pathway protein D [K02453]
- MEALZ_2931: Type II secretion system F domain protein [K02455]
- xcpT (MEALZ_2930): General secretion pathway protein G [K02456]
- MEALZ_2928: General secretion pathway protein H (fragment) [K02457]
- MEALZ_2927: General secretion pathway protein H [K02458]
- MEALZ_2926: General secretion pathway protein J [K02459]
- MEALZ_2925: General secretion pathway protein K [K02460]
- MEALZ_2924: Fimbrial assembly family protein [K02461]
- MEALZ_2923: General secretion pathway protein M [K02462]
- MEALZ_0227: putative Bacterial type II secretion system protein E [K02454; EC 7.4.2.8]
- xpsE (MEALZ_2932): General secretion pathway protein E [K02454; EC 7.4.2.8]
- MEALZ_0475: General secretion pathway protein E (modular protein) [K02454; EC 7.4.2.8]
- MEALZ_0496: Putative protein-export membrane protein SecD [K03072]
- secF (MEALZ_0497): Protein-export membrane protein SecF [K03074]
- secE (MEALZ_3366): Preprotein translocase subunit SecE [K03073]
- secG (MEALZ_1812): Preprotein translocase SecG subunit [K03075]
- secY (MEALZ_3332): Preprotein translocase SecY subunit [K03076]
- MEALZ_0495: putative Preprotein translocase subunit YajC [K03210]
- oxaA (MEALZ_4055): Inner membrane protein oxaA [K03217]
- secA (MEALZ_0430): Preprotein translocase subunit SecA [K03070; EC 7.4.2.8]
- MEALZ_2309: Signal recognition particle-docking protein FtsY [K03110]
- secB (MEALZ_0435): Protein-export protein secB [K03071]
- ffh (MEALZ_0755): Signal recognition particle protein (Fifty-four homolog) [K03106; EC 3.6.5.4]
- tatA (MEALZ_0015): Sec-independent protein translocase protein tatA/E homolog [K03116]
- tatA (MEALZ_0079): Sec-independent protein translocase protein tatA/E homolog [K03116]
- MEALZ_0016: Twin-arginine translocation protein, TatB subunit [K03117]
- MEALZ_0080: Twin-arginine translocation protein, TatB subunit (fragment) [K03117]
- tatC (MEALZ_0081): Sec-independent protein translocase protein TatC [K03118]
- traG (MEALZ_p0100): Conjugal transfer protein traG [K03205; EC 7.4.2.8]
- MEALZ_1941: Type VI secretion system Vgr family protein [K11904]
- MEALZ_1944: Rhs-family protein [K11904]
- MEALZ_1933: conserved protein of unknown function [K11903]
- MEALZ_1413: protein of unknown function [K11906]
- MEALZ_1928: conserved membrane protein of unknown function [K11891]
- ompA (MEALZ_1927): putative outer membrane protein [K11892]
- clpV (MEALZ_1938): Protein ClpV1 [K11907]
- MEALZ_1925: putative FHA domain containing protein [K11913]
